Exopolysaccharide biosynthesis - Terrisporobacter glycolicus
KEGG pathway tgc00543
Organism: Terrisporobacter glycolicus (Prokaryotes > Bacteria > Clostridia > Terrisporobacter)
Derived from the reference map by orthology, which does not show that the pathway is active here.
Only part of this genome's gene assignments is listed here.
Class: Metabolism > Glycan biosynthesis and metabolism

Genes
cysE (L0P85_07830): serine O-acetyltransferase [K00640; EC 2.3.1.30]
L0P85_03955: polysaccharide pyruvyl transferase family protein [K16710]
L0P85_15735: MBOAT family protein [K19294]
